superpathway of polyamine biosynthesis II

Organism: Zea mays B73
Source: MaizeGDB_E2P2_B73 E2P2 pathway table (computationally predicted pathway/genome database)

Identifier: POLYAMINSYN3-PWY
Synonyms: polyamn
Pathway class: Amide, Amidine, Amine, and Polyamine Biosynthesis
Sub-pathways: spermidine biosynthesis I; putrescine biosynthesis III; putrescine biosynthesis II
Evidence in the reference record: computational

Summary (from the reference record of this pathway):
The polyamines (the most common of which are putrescine, spermidine, and spermine) are a group of positively charged organic polycations that are involved in many biological processes, including binding to nucleic acids, stabilizing membranes, and stimulating several enzymes [PMID 3157043, 4873311, 1409623, 2185470]. While it is clear that polyamines are essential for normal cell growth, we still do not fully understand their specific molecular functions in vivo [PMID 3157043]. putrescine and spermidine are found in all life forms, and spermine is found mostly in eukaryotes. In plants, the biosynthesis of polyamines proceeds through N-carbamoylputrescine. The enzyme involved in reaction from N-carbamoylputrescine to putrescine has recently been described [PMID 12435743].

Reaction steps:
[putrescine biosynthesis II]
1. L-arginine + H+ => agmatine + CO2 (EC 4.1.1.19; ARGDECARBOX-RXN; location: periplasm (sensu Gram-negative Bacteria), cytosol)
   enzyme: arginine decarboxylase, encoded by Zm00001eb064440, Zm00001eb185400, Zm00001eb316480, Zm00001eb357680, Zm00001eb378210
2. H2O + agmatine => ammonium + N-carbamoylputrescine (EC 3.5.3.12; AGMATINE-DEIMINASE-RXN)
   enzyme: agmatine deiminase, encoded by Zm00001eb424480
3. 2 H+ + N-carbamoylputrescine + H2O => putrescine + CO2 + ammonium (EC 3.5.1.53; N-CARBAMOYLPUTRESCINE-AMIDASE-RXN)
   enzyme: N-carbamoylputrescine amidase, encoded by Zm00001eb242790
[putrescine biosynthesis III]
4. H2O + L-arginine => urea + L-ornithine (EC 3.5.3.1; ARGINASE-RXN)
   enzyme: arginase, encoded by Zm00001eb418690
5. L-ornithine + H+ => putrescine + CO2 (EC 4.1.1.17; ORNDECARBOX-RXN)
   enzyme: ornithine decarboxylase, encoded by Zm00001eb114090, Zm00001eb319850, Zm00001eb331690
[spermidine biosynthesis I]
6. S-adenosyl-L-methionine + H+ => S-adenosyl 3-(methylsulfanyl)propylamine + CO2 (EC 4.1.1.50; SAMDECARB-RXN)
   enzyme: adenosylmethionine decarboxylase, encoded by Zm00001eb078440, Zm00001eb184470, Zm00001eb313390, Zm00001eb313400, Zm00001eb394790, Zm00001eb400700, Zm00001eb425830
7. putrescine + S-adenosyl 3-(methylsulfanyl)propylamine => H+ + spermidine + S-methyl-5'-thioadenosine (EC 2.5.1.16; SPERMIDINESYN-RXN)
   enzyme: spermidine synthase, encoded by Zm00001eb094730, Zm00001eb204260, Zm00001eb230230, Zm00001eb305710, Zm00001eb356750
8. spermidine + S-adenosyl 3-(methylsulfanyl)propylamine => H+ + spermine + S-methyl-5'-thioadenosine (EC 2.5.1.22; SPERMINE-SYNTHASE-RXN)
   enzyme: spermine synthase, encoded by Zm00001eb204260, Zm00001eb230230, Zm00001eb383120

Genes (24): Zm00001eb064440, Zm00001eb185400, Zm00001eb316480, Zm00001eb357680, Zm00001eb378210, Zm00001eb424480, Zm00001eb242790, Zm00001eb418690, Zm00001eb114090, Zm00001eb319850, Zm00001eb331690, Zm00001eb078440, Zm00001eb184470, Zm00001eb313390, Zm00001eb313400, Zm00001eb394790, Zm00001eb400700, Zm00001eb425830, Zm00001eb094730, Zm00001eb204260, Zm00001eb230230, Zm00001eb305710, Zm00001eb356750, Zm00001eb383120
